Pathway: Thiamine metabolism - Streptantibioticus cattleyicolor NRRL 8057 = DSM 46488
KEGG pathway sct00730
Organism: Streptantibioticus cattleyicolor NRRL 8057 = DSM 46488 (Prokaryotes > Bacteria > Actinomycetota > Streptantibioticus)
Projected from a reference pathway through KEGG orthologs, so not all of it need apply to this organism.
Class: Metabolism > Metabolism of cofactors and vitamins

Thiamine biosynthesis, prokaryotes, AIR (+ DXP/glycine) => TMP/TPP (module M00895, partly present)
1. Sulfur-carrier protein => Adenylyl-[sulfur-carrier protein]. Reaction R07459. No gene is listed for this step.
2. Adenylyl-[sulfur-carrier protein] => Thiocarboxy-[sulfur-carrier protein]. [Enzyme]-S-sulfanylcysteine + Adenylyl-[sulfur-carrier protein] + Reduced acceptor <=> AMP + Thiocarboxy-[sulfur-carrier protein] + [Enzyme]-cysteine + Acceptor (R07461, EC 2.8.1.4). Catalysed by tRNA uracil 4-sulfurtransferase: thiI (SCAT_p0557).
3. New starting compound: Glycine => Iminoglycine. Glycine + Oxygen <=> Iminoglycine + Hydrogen peroxide (R07463, EC 1.4.3.19). Catalysed by glycine oxidase: SCAT_1229.
4. 1-Deoxy-D-xylulose 5-phosphate + Iminoglycine + Thiocarboxy-[sulfur-carrier protein] => 2-[(2R,5Z)-2-Carboxy-4-methylthiazol-5(2H)-ylidene]ethyl phosphate. 1-Deoxy-D-xylulose 5-phosphate + Iminoglycine + Thiocarboxy-[sulfur-carrier protein] <=> 2-[(2R,5Z)-2-Carboxy-4-methylthiazol-5(2H)-ylidene]ethyl phosphate + Sulfur-carrier protein + 2 H2O (R10247, EC 2.8.1.10). Catalysed by thiazole synthase: thiG (SCAT_1231).
5. 2-[(2R,5Z)-2-Carboxy-4-methylthiazol-5(2H)-ylidene]ethyl phosphate => 2-(2-Carboxy-4-methylthiazol-5-yl)ethyl phosphate. Reaction R09977. No gene is listed for this step.
6. New starting compound: Aminoimidazole ribotide => 4-Amino-2-methyl-5-(phosphooxymethyl)pyrimidine. Aminoimidazole ribotide + S-Adenosyl-L-methionine <=> 4-Amino-2-methyl-5-(phosphooxymethyl)pyrimidine + 5'-Deoxyadenosine + L-Methionine + Formate + CO (R03472, EC 4.1.99.17). Catalysed by phosphomethylpyrimidine synthase: thiC (SCAT_3180).
7. 4-Amino-2-methyl-5-(phosphooxymethyl)pyrimidine => 4-Amino-5-hydroxymethyl-2-methylpyrimidine diphosphate. ATP + 4-Amino-2-methyl-5-(phosphooxymethyl)pyrimidine <=> ADP + 4-Amino-5-hydroxymethyl-2-methylpyrimidine diphosphate (R04509, EC 2.7.4.7). Catalysed by hydroxymethylpyrimidine/phosphomethylpyrimidine kinase: thiD (SCAT_4398).
8. 4-Amino-5-hydroxymethyl-2-methylpyrimidine diphosphate + 2-(2-Carboxy-4-methylthiazol-5-yl)ethyl phosphate => Thiamin monophosphate. 4-Amino-5-hydroxymethyl-2-methylpyrimidine diphosphate + 2-(2-Carboxy-4-methylthiazol-5-yl)ethyl phosphate <=> Thiamin monophosphate + Diphosphate + CO2 (R10712, EC 2.5.1.3). Catalysed by thiamine-phosphate pyrophosphorylase: thiE (SCAT_1226).
9. Thiamin monophosphate => Thiamin diphosphate. ATP + Thiamin monophosphate <=> ADP + Thiamin diphosphate (R00617, EC 2.7.4.16). Catalysed by thiamine-monophosphate kinase: thiL (SCAT_4397).

Thiamine salvage pathway, HMP/HET => TMP (module M00899, partly present)
1. 5-(2-Hydroxyethyl)-4-methylthiazole => 4-Methyl-5-(2-phosphooxyethyl)thiazole. Reaction R04448. No gene is listed for this step.
2. New starting compound: 4-Amino-5-hydroxymethyl-2-methylpyrimidine => 4-Amino-2-methyl-5-(phosphooxymethyl)pyrimidine. ATP + 4-Amino-5-hydroxymethyl-2-methylpyrimidine <=> ADP + 4-Amino-2-methyl-5-(phosphooxymethyl)pyrimidine (R03471, EC 2.7.1.49). Catalysed by hydroxymethylpyrimidine/phosphomethylpyrimidine kinase: thiD.
3. 4-Amino-2-methyl-5-(phosphooxymethyl)pyrimidine => 4-Amino-5-hydroxymethyl-2-methylpyrimidine diphosphate. Reaction R04509 (thiD), as in step 7 of module M00895.
4. 4-Amino-5-hydroxymethyl-2-methylpyrimidine diphosphate + 4-Methyl-5-(2-phosphooxyethyl)thiazole => Thiamin monophosphate. 4-Amino-5-hydroxymethyl-2-methylpyrimidine diphosphate + 4-Methyl-5-(2-phosphooxyethyl)thiazole <=> Diphosphate + Thiamin monophosphate (R03223, EC 2.5.1.3). Catalysed by thiamine-phosphate pyrophosphorylase: thiE.

Further reactions
Thiamin monophosphate => Thiamine. Thiamin monophosphate + H2O <=> Thiamine + Orthophosphate (R02135, EC 3.1.3.100). Catalysed by ribosome biogenesis GTPase / thiamine phosphate phosphatase: SCAT_4076, rsgA (SCAT_4738).
Thiamin diphosphate => Thiamin monophosphate. Thiamin diphosphate + H2O <=> Thiamin monophosphate + Orthophosphate (R00615, EC 3.6.1.-). Catalysed by ribosome biogenesis GTPase / thiamine phosphate phosphatase: SCAT_4076, rsgA.
Thiamin diphosphate => Thiamin triphosphate. Thiamin diphosphate + ADP <=> Thiamin triphosphate + AMP (R11319, EC 2.7.4.3). Catalysed by adenylate kinase: adk (SCAT_3613).
D-Glyceraldehyde 3-phosphate + Pyruvate => 1-Deoxy-D-xylulose 5-phosphate. Pyruvate + D-Glyceraldehyde 3-phosphate <=> 1-Deoxy-D-xylulose 5-phosphate + CO2 (R05636, EC 2.2.1.7). Catalysed by 1-deoxy-D-xylulose-5-phosphate synthase: dxs (SCAT_4679), dxs (SCAT_4947).
[Enzyme]-cysteine + L-Cysteine => [Enzyme]-S-sulfanylcysteine. [Enzyme]-cysteine + L-Cysteine <=> [Enzyme]-S-sulfanylcysteine + L-Alanine (R07460, EC 2.8.1.7). Catalysed by cysteine desulfurase: SCAT_1282, iscSA (SCAT_4312).
